Cell cycle organisation > mitosis and meiosis > meiotic recombination > meiotic double strand break initiation > accessory protein (DFO)
Miscanthus sinensis, MapMan bin assignment (PLAZA 5.0)

Identifier: 13.3.5.2.5
Parent bin: Cell cycle organisation > mitosis and meiosis > meiotic recombination > meiotic double strand break initiation

Genes assigned to this bin (4):
Misin14G018800, MisinT251900, Misin15G038100, Misin15G033500
